One subsystem of Corynebacterium-Pseudopelargi (paromita98/RECONSTRUCTION-OF-GENOME-SCALE-METABOLIC-MODEL), a genome-scale metabolic model of Corynebacterium pseudopelargi: 5 reactions and 4 genes.

- H2O + 2 ATP + L-Glutamine + H2CO3 → Phosphate + 2 H+ + 2 ADP + L-Glutamate + Carbamoylphosphate in the cytosol. hydrogen-carbonate:L-glutamine amido-ligase (ADP-forming, carbamate-phosphorylating) (EC 6.3.5.5, 2.7.2.9), encoded by NZ_CP033898_1_1112052_1113173 and NZ_CP033898_1_1113228_1116551. KEGG R00575; MetaNetX MNXR96485.
- Carbamoylphosphate + Ornithine → Phosphate + H+ + Citrulline in the cytosol. Carbamoyl-phosphate:L-ornithine carbamoyltransferase (EC 2.1.3.3), no gene assigned. KEGG R01398; MetaNetX MNXR102137.
- ATP + Citrulline + L-Aspartate → PPi + 2 H+ + AMP + L-Argininosuccinate in the cytosol. L-Citrulline:L-aspartate ligase (AMP-forming) (EC 6.3.4.5), encoded by NZ_CP033898_1_1311504_1310320. MetaNetX MNXR95949.
- L-Argininosuccinate ⇌ Fumarate + L-Arginine in the cytosol. 2-(Nomega-L-arginino)succinate arginine-lyase (fumarate-forming) (EC 4.3.2.1), encoded by NZ_CP033898_1_1310298_1308883. MetaNetX MNXR95948.
- NH3 + 2 ATP + H2CO3 → Phosphate + 2 H+ + 2 ADP + Carbamoylphosphate in the cytosol. rxn07456 (EC 6.3.5.5, 2.7.2.9), encoded by NZ_CP033898_1_1112052_1113173 and NZ_CP033898_1_1113228_1116551. KEGG R07641; MetaNetX MNXR96486.

Genes: NZ_CP033898_1_1112052_1113173, NZ_CP033898_1_1113228_1116551, NZ_CP033898_1_1310298_1308883, NZ_CP033898_1_1311504_1310320

Subsystem: L-arginine biosynthesis IV (archaebacteria)